Homologous recombination - Corynebacterium ramonii FRC0011
KEGG pathway cus03440
Organism: Corynebacterium ramonii FRC0011 (Prokaryotes > Bacteria > Actinomycetota > Corynebacterium)
The steps and any description are KEGG's general ones. This genome's genes are matched to them by orthology.
Class: Genetic Information Processing > Replication and repair

Genes
  CulFRC11_1691: Single-stranded DNA-binding protein [K03111]
  ssb1 (CulFRC11_2131): Single-stranded DNA-binding protein [K03111]
  recF (CulFRC11_0003): DNA replication and repair protein RecF [K03629]
  recO (CulFRC11_1599): DNA repair protein RecO [K03584]
  recR (CulFRC11_0197): Recombination protein [K06187]
  recA (CulFRC11_1334): Protein RecA [K03553]
  polA (CulFRC11_1002): DNA polymerase [K02335; EC 2.7.7.7]
  ruvA (CulFRC11_1253): Holliday junction ATP-dependent DNA helicase RuvA [K03550]
  ruvB (CulFRC11_1252): Holliday junction ATP-dependent DNA helicase RuvB [K03551; EC 5.6.2.4]
  ruvC (CulFRC11_1254): Crossover junction endodeoxyribonuclease RuvC (Holliday junction nuclease RuvC) (Holliday junction resolvase RuvC) [K01159; EC 3.1.21.10]
  CulFRC11_0111: DNA-binding protein [K03655; EC 5.6.2.4]
  recG (CulFRC11_0992): ATP-dependent DNA helicase [K03655; EC 5.6.2.4]
  dnaE (CulFRC11_1466): DNA polymerase III subunit alpha [K02337; EC 2.7.7.7]
  dnaN (CulFRC11_0002): DNA polymerase III subunit beta [K02338; EC 2.7.7.7]
  dnaX1 (CulFRC11_0195): DNA polymerase III gamma and tau subunit [K02343; EC 2.7.7.7]
  holA (CulFRC11_1648): DNA polymerase III delta subunit [K02340; EC 2.7.7.7]
  dnaX2 (CulFRC11_0270): DNA polymerase III subunit gamma/tau [K02341; EC 2.7.7.7]
  dnaQ (CulFRC11_0207): DNA polymerase III epsilon subunit [K02342; EC 2.7.7.7]
  polC (CulFRC11_1458): DNA polymerase III [K02342; EC 2.7.7.7]
  dnaQ2 (CulFRC11_0923): DNA polymerase III subunit epsilon [K02342; EC 2.7.7.7]
  dnaQ3 (CulFRC11_0957): DNA polymerase III subunit epsilon [K02342; EC 2.7.7.7]
  priA (CulFRC11_1204): Primosomal protein N [K04066; EC 5.6.2.4]
